# Phenylpropanoid biosynthesis - Quillaja saponaria (soapbark tree)
KEGG pathway qsa00940
Organism: Quillaja saponaria (soapbark tree) (Eukaryotes > Plants > Eudicots > Quillaja family)
Derived from the reference map by orthology, which does not show that the pathway is active here.
Class: Metabolism > Biosynthesis of other secondary metabolites

[Monolignol biosynthesis, phenylalanine/tyrosine => monolignol (module M00039, complete in this genome)]
1. L-Phenylalanine => trans-Cinnamate. L-Phenylalanine <=> trans-Cinnamate + Ammonia (R00697, EC 4.3.1.24). Catalysed by phenylalanine ammonia-lyase: O6P43_023692, O6P43_008636, O6P43_010286, O6P43_028391, O6P43_002699, O6P43_002701, O6P43_005025, O6P43_022448, O6P43_022449, O6P43_022450, O6P43_022453, O6P43_022454, O6P43_022455, O6P43_022456, O6P43_006656.
2. trans-Cinnamate => 4-Coumarate. trans-Cinnamate + [Reduced NADPH---hemoprotein reductase] + Oxygen <=> 4-Coumarate + [Oxidized NADPH---hemoprotein reductase] + H2O (R02253, EC 1.14.14.91). Catalysed by trans-cinnamate 4-monooxygenase: O6P43_007804, O6P43_020454, O6P43_020455, O6P43_003884.
3. New starting compound: L-Tyrosine => 4-Coumarate. Reaction R00737. No gene is listed for this step.
4. 4-Coumarate => p-Coumaroyl-CoA. ATP + 4-Coumarate + CoA <=> AMP + Diphosphate + p-Coumaroyl-CoA (R01616, EC 6.2.1.12). Catalysed by 4-coumarate--CoA ligase: O6P43_017902, O6P43_025089, O6P43_008832, O6P43_000369, O6P43_027979, O6P43_001775, O6P43_001777, O6P43_028419, O6P43_002872, O6P43_030162, O6P43_030573, O6P43_030605, O6P43_030746, O6P43_022302, O6P43_032237, O6P43_032239, O6P43_022573, O6P43_006628, O6P43_033389, O6P43_033391.
5. p-Coumaroyl-CoA => 4-Hydroxycinnamyl aldehyde. 4-Hydroxycinnamyl aldehyde + CoA + NADP+ <=> p-Coumaroyl-CoA + NADPH + H+ (R01615, EC 1.2.1.44). Catalysed by cinnamoyl-CoA reductase: O6P43_017946, O6P43_025757, O6P43_027941, O6P43_014597, O6P43_032690, O6P43_032691.
6. 4-Hydroxycinnamyl aldehyde => 4-Coumaryl alcohol. 4-Hydroxycinnamyl aldehyde + NADPH + H+ <=> 4-Coumaryl alcohol + NADP+ (R07437, EC 1.1.1.195). Catalysed by cinnamyl-alcohol dehydrogenase: O6P43_024110, O6P43_024593, O6P43_018711, O6P43_011774, O6P43_031075, O6P43_023321; cinnamyl-alcohol dehydrogenase: O6P43_013177.
7. From the product of step 4: p-Coumaroyl-CoA => 4-Coumaroylshikimate. p-Coumaroyl-CoA + Shikimate <=> CoA + 4-Coumaroylshikimate (R02416, EC 2.3.1.133). Catalysed by shikimate O-hydroxycinnamoyltransferase: O6P43_016850, O6P43_016853, O6P43_023954, O6P43_017186, O6P43_017190, O6P43_017924, O6P43_018285, O6P43_018286, O6P43_018287, O6P43_018289, O6P43_025088, O6P43_009792, O6P43_009874, O6P43_009875, O6P43_009876, O6P43_009877, O6P43_001316, O6P43_027661, O6P43_027662, O6P43_027663, O6P43_027958, O6P43_029486, O6P43_029487, O6P43_029488, O6P43_029490, O6P43_030554, O6P43_013422, O6P43_022093, O6P43_022094, O6P43_022126, O6P43_022127, O6P43_022130, O6P43_022133, O6P43_032236, O6P43_006185, O6P43_006188, O6P43_033387, O6P43_033388, O6P43_033392.
8. 4-Coumaroylshikimate => 5-O-Caffeoylshikimic acid. 4-Coumaroylshikimate + [Reduced NADPH---hemoprotein reductase] + Oxygen <=> 5-O-Caffeoylshikimic acid + [Oxidized NADPH---hemoprotein reductase] + H2O (R06582, EC 1.14.14.96). Catalysed by 5-O-(4-coumaroyl)-D-quinate 3'-monooxygenase: O6P43_006317, O6P43_022834.
9. 5-O-Caffeoylshikimic acid => Caffeoyl-CoA. 5-O-Caffeoylshikimic acid + CoA <=> Caffeoyl-CoA + Shikimate (R07433, EC 2.3.1.133). Catalysed by shikimate O-hydroxycinnamoyltransferase: O6P43_016850, O6P43_016853, O6P43_023954, O6P43_017186, O6P43_017190, O6P43_017924, O6P43_018285, O6P43_018286, O6P43_018287, O6P43_018289, O6P43_025088, O6P43_009792, O6P43_009874, O6P43_009875, O6P43_009876, O6P43_009877, O6P43_001316, O6P43_027661, O6P43_027662, O6P43_027663, O6P43_027958, O6P43_029486, O6P43_029487, O6P43_029488, O6P43_029490, O6P43_030554, O6P43_013422, O6P43_022093, O6P43_022094, O6P43_022126, O6P43_022127, O6P43_022130, O6P43_022133, O6P43_032236, O6P43_006185, O6P43_006188, O6P43_033387, O6P43_033388, O6P43_033392.
10. Caffeoyl-CoA => Feruloyl-CoA. S-Adenosyl-L-methionine + Caffeoyl-CoA <=> S-Adenosyl-L-homocysteine + Feruloyl-CoA (R01942, EC 2.1.1.104). Catalysed by caffeoyl-CoA O-methyltransferase: O6P43_023861, O6P43_026270, O6P43_011732, O6P43_020300, O6P43_020301, O6P43_020303, O6P43_031044.
11. Feruloyl-CoA => Coniferyl aldehyde. Coniferyl aldehyde + CoA + NADP+ <=> Feruloyl-CoA + NADPH + H+ (R02193, EC 1.2.1.44). Catalysed by cinnamoyl-CoA reductase: O6P43_017946, O6P43_025757, O6P43_027941, O6P43_014597, O6P43_032690, O6P43_032691.
12. Coniferyl aldehyde => Coniferyl alcohol. Coniferyl alcohol + NADP+ <=> Coniferyl aldehyde + NADPH + H+ (R02593, EC 1.1.1.195). Catalysed by cinnamyl-alcohol dehydrogenase: O6P43_024110, O6P43_024593, O6P43_018711, O6P43_011774, O6P43_031075, O6P43_023321; cinnamyl-alcohol dehydrogenase: O6P43_013177.
13. From the product of step 11: Coniferyl aldehyde => 5-Hydroxyconiferaldehyde. Coniferyl aldehyde + NADPH + H+ + Oxygen <=> 5-Hydroxyconiferaldehyde + NADP+ + H2O (R06572, EC 1.14.13.-). Catalysed by ferulate-5-hydroxylase: O6P43_024831, O6P43_033645.
14. 5-Hydroxyconiferaldehyde => Sinapoyl aldehyde. 5-Hydroxyconiferaldehyde + S-Adenosyl-L-methionine <=> Sinapoyl aldehyde + S-Adenosyl-L-homocysteine (R06576, EC 2.1.1.68). Catalysed by caffeic acid 3-O-methyltransferase / acetylserotonin O-methyltransferase / flavone 3'-O-methyltransferase: O6P43_027443, O6P43_027444, O6P43_027445, O6P43_027447, O6P43_027450, O6P43_018511, O6P43_018512, O6P43_020016, O6P43_031488, O6P43_014915.
15. Sinapoyl aldehyde => Sinapyl alcohol. Sinapyl alcohol + NADP+ <=> Sinapoyl aldehyde + NADPH + H+ (R03918, EC 1.1.1.195). Catalysed by cinnamyl-alcohol dehydrogenase: O6P43_024110, O6P43_024593, O6P43_018711, O6P43_011774, O6P43_031075, O6P43_023321; cinnamyl-alcohol dehydrogenase: O6P43_013177.

[Further reactions]
trans-Cinnamate => Cinnamoyl-CoA. ATP + trans-Cinnamate + CoA <=> AMP + Diphosphate + Cinnamoyl-CoA (R02255, EC 6.2.1.12). Catalysed by 4-coumarate--CoA ligase: O6P43_017902, O6P43_025089, O6P43_008832, O6P43_000369, O6P43_027979, O6P43_001775, O6P43_001777, O6P43_028419, O6P43_002872, O6P43_030162, O6P43_030573, O6P43_030605, O6P43_030746, O6P43_022302, O6P43_032237, O6P43_032239, O6P43_022573, O6P43_006628, O6P43_033389, O6P43_033391.
Cinnamoyl-CoA => Cinnamaldehyde. Cinnamaldehyde + CoA + NADP+ <=> Cinnamoyl-CoA + NADPH + H+ (R02506, EC 1.2.1.44). Catalysed by cinnamoyl-CoA reductase: O6P43_017946, O6P43_025757, O6P43_027941, O6P43_014597, O6P43_032690, O6P43_032691.
Cinnamoyl-CoA => p-Coumaroyl-CoA. Cinnamoyl-CoA + [Reduced NADPH---hemoprotein reductase] + Oxygen <=> p-Coumaroyl-CoA + [Oxidized NADPH---hemoprotein reductase] + H2O (R08815, EC 1.14.14.91). Catalysed by trans-cinnamate 4-monooxygenase: O6P43_007804, O6P43_020454, O6P43_020455, O6P43_003884.
p-Coumaroyl-CoA => p-Coumaroyl quinic acid. p-Coumaroyl-CoA + Quinate <=> CoA + p-Coumaroyl quinic acid (R07432, EC 2.3.1.133). Catalysed by shikimate O-hydroxycinnamoyltransferase: O6P43_016850, O6P43_016853, O6P43_023954, O6P43_017186, O6P43_017190, O6P43_017924, O6P43_018285, O6P43_018286, O6P43_018287, O6P43_018289, O6P43_025088, O6P43_009792, O6P43_009874, O6P43_009875, O6P43_009876, O6P43_009877, O6P43_001316, O6P43_027661, O6P43_027662, O6P43_027663, O6P43_027958, O6P43_029486, O6P43_029487, O6P43_029488, O6P43_029490, O6P43_030554, O6P43_013422, O6P43_022093, O6P43_022094, O6P43_022126, O6P43_022127, O6P43_022130, O6P43_022133, O6P43_032236, O6P43_006185, O6P43_006188, O6P43_033387, O6P43_033388, O6P43_033392.
p-Coumaroyl quinic acid => Chlorogenate. p-Coumaroyl quinic acid + [Reduced NADPH---hemoprotein reductase] + Oxygen <=> Chlorogenate + [Oxidized NADPH---hemoprotein reductase] + H2O (R04342, EC 1.14.14.96). Catalysed by 5-O-(4-coumaroyl)-D-quinate 3'-monooxygenase: O6P43_006317, O6P43_022834.
Chlorogenate => Caffeoyl-CoA. Caffeoyl-CoA + Quinate <=> CoA + Chlorogenate (R01945, EC 2.3.1.133). Catalysed by shikimate O-hydroxycinnamoyltransferase: O6P43_016850, O6P43_016853, O6P43_023954, O6P43_017186, O6P43_017190, O6P43_017924, O6P43_018285, O6P43_018286, O6P43_018287, O6P43_018289, O6P43_025088, O6P43_009792, O6P43_009874, O6P43_009875, O6P43_009876, O6P43_009877, O6P43_001316, O6P43_027661, O6P43_027662, O6P43_027663, O6P43_027958, O6P43_029486, O6P43_029487, O6P43_029488, O6P43_029490, O6P43_030554, O6P43_013422, O6P43_022093, O6P43_022094, O6P43_022126, O6P43_022127, O6P43_022130, O6P43_022133, O6P43_032236, O6P43_006185, O6P43_006188, O6P43_033387, O6P43_033388, O6P43_033392.
Caffeoyl-CoA => Caffeic aldehyde. Caffeic aldehyde + CoA + NADP+ <=> Caffeoyl-CoA + NADPH + H+ (R01941, EC 1.2.1.44). Catalysed by cinnamoyl-CoA reductase: O6P43_017946, O6P43_025757, O6P43_027941, O6P43_014597, O6P43_032690, O6P43_032691.
Caffeic aldehyde => Caffeyl alcohol. Caffeic aldehyde + NADPH + H+ <=> Caffeyl alcohol + NADP+ (R06571, EC 1.1.1.195). Catalysed by cinnamyl-alcohol dehydrogenase: O6P43_024110, O6P43_024593, O6P43_018711, O6P43_011774, O6P43_031075, O6P43_023321.
Caffeyl alcohol => Coniferyl alcohol. Caffeyl alcohol + S-Adenosyl-L-methionine <=> Coniferyl alcohol + S-Adenosyl-L-homocysteine (R06575, EC 2.1.1.68). Catalysed by caffeic acid 3-O-methyltransferase / acetylserotonin O-methyltransferase / flavone 3'-O-methyltransferase: O6P43_027443, O6P43_027444, O6P43_027445, O6P43_027447, O6P43_027450, O6P43_018511, O6P43_018512, O6P43_020016, O6P43_031488, O6P43_014915.
Coniferyl alcohol <=> Guaiacyl lignin (R02596, EC 1.11.1.7). Catalysed by peroxidase: O6P43_033896, O6P43_033995, O6P43_016500, O6P43_016502, O6P43_016503, O6P43_034696, O6P43_008075, O6P43_008076, O6P43_024568, O6P43_024694, O6P43_024808, O6P43_025256, O6P43_025353, O6P43_009467, O6P43_026323, O6P43_026324, O6P43_026325, O6P43_026327, O6P43_000595, O6P43_000831, O6P43_009927, O6P43_001212, O6P43_010315, O6P43_010316, O6P43_027772, O6P43_028084, O6P43_010906, O6P43_010907, O6P43_010908, O6P43_010995, O6P43_018620, O6P43_018715, O6P43_028693, O6P43_002483, O6P43_011686, O6P43_011917, O6P43_011949, O6P43_028694, O6P43_028924, O6P43_028925, O6P43_029356, O6P43_003086, O6P43_003087, O6P43_003088, O6P43_003090, O6P43_003091, O6P43_003092, O6P43_003093, O6P43_003094, O6P43_003097, O6P43_003098, O6P43_012288, O6P43_019758, O6P43_019760, O6P43_029423, O6P43_003683, O6P43_003693, O6P43_012723, O6P43_020124, O6P43_020127, O6P43_020129, O6P43_020431, O6P43_030488, O6P43_004161, O6P43_004163, O6P43_013360, O6P43_030910, O6P43_031005, O6P43_014130, O6P43_014132, O6P43_014133, O6P43_014135, O6P43_014137, O6P43_014138, O6P43_031241, O6P43_031596, O6P43_005457, O6P43_014814, O6P43_014912, O6P43_022103, O6P43_022104, O6P43_005827, O6P43_015184, O6P43_015590, O6P43_022749, O6P43_032652, O6P43_032838, O6P43_033120, O6P43_033201, O6P43_006684, O6P43_015799, O6P43_016213, O6P43_016306, O6P43_023098, O6P43_023174, O6P43_033577, O6P43_033666, O6P43_033799; peroxiredoxin 6: O6P43_003728, O6P43_021918.
Coniferyl alcohol => 5-Hydroxyconiferyl alcohol. Coniferyl alcohol + NADPH + H+ + Oxygen <=> 5-Hydroxyconiferyl alcohol + NADP+ + H2O (R06573, EC 1.14.13.-). Catalysed by ferulate-5-hydroxylase: O6P43_024831, O6P43_033645.
5-Hydroxyconiferyl alcohol => Sinapyl alcohol. 5-Hydroxyconiferyl alcohol + S-Adenosyl-L-methionine <=> Sinapyl alcohol + S-Adenosyl-L-homocysteine (R06577, EC 2.1.1.68). Catalysed by caffeic acid 3-O-methyltransferase / acetylserotonin O-methyltransferase / flavone 3'-O-methyltransferase: O6P43_027443, O6P43_027444, O6P43_027445, O6P43_027447, O6P43_027450, O6P43_018511, O6P43_018512, O6P43_020016, O6P43_031488, O6P43_014915.
Sinapyl alcohol <=> Syringyl lignin (R03919, EC 1.11.1.7). Catalysed by peroxidase: O6P43_033896, O6P43_033995, O6P43_016500, O6P43_016502, O6P43_016503, O6P43_034696, O6P43_008075, O6P43_008076, O6P43_024568, O6P43_024694, O6P43_024808, O6P43_025256, O6P43_025353, O6P43_009467, O6P43_026323, O6P43_026324, O6P43_026325, O6P43_026327, O6P43_000595, O6P43_000831, O6P43_009927, O6P43_001212, O6P43_010315, O6P43_010316, O6P43_027772, O6P43_028084, O6P43_010906, O6P43_010907, O6P43_010908, O6P43_010995, O6P43_018620, O6P43_018715, O6P43_028693, O6P43_002483, O6P43_011686, O6P43_011917, O6P43_011949, O6P43_028694, O6P43_028924, O6P43_028925, O6P43_029356, O6P43_003086, O6P43_003087, O6P43_003088, O6P43_003090, O6P43_003091, O6P43_003092, O6P43_003093, O6P43_003094, O6P43_003097, O6P43_003098, O6P43_012288, O6P43_019758, O6P43_019760, O6P43_029423, O6P43_003683, O6P43_003693, O6P43_012723, O6P43_020124, O6P43_020127, O6P43_020129, O6P43_020431, O6P43_030488, O6P43_004161, O6P43_004163, O6P43_013360, O6P43_030910, O6P43_031005, O6P43_014130, O6P43_014132, O6P43_014133, O6P43_014135, O6P43_014137, O6P43_014138, O6P43_031241, O6P43_031596, O6P43_005457, O6P43_014814, O6P43_014912, O6P43_022103, O6P43_022104, O6P43_005827, O6P43_015184, O6P43_015590, O6P43_022749, O6P43_032652, O6P43_032838, O6P43_033120, O6P43_033201, O6P43_006684, O6P43_015799, O6P43_016213, O6P43_016306, O6P43_023098, O6P43_023174, O6P43_033577, O6P43_033666, O6P43_033799; peroxiredoxin 6: O6P43_003728, O6P43_021918.
5-Hydroxyconiferyl alcohol <=> 5-Hydroxy-guaiacyl lignin (R07443, EC 1.11.1.7). Catalysed by peroxidase: O6P43_033896, O6P43_033995, O6P43_016500, O6P43_016502, O6P43_016503, O6P43_034696, O6P43_008075, O6P43_008076, O6P43_024568, O6P43_024694, O6P43_024808, O6P43_025256, O6P43_025353, O6P43_009467, O6P43_026323, O6P43_026324, O6P43_026325, O6P43_026327, O6P43_000595, O6P43_000831, O6P43_009927, O6P43_001212, O6P43_010315, O6P43_010316, O6P43_027772, O6P43_028084, O6P43_010906, O6P43_010907, O6P43_010908, O6P43_010995, O6P43_018620, O6P43_018715, O6P43_028693, O6P43_002483, O6P43_011686, O6P43_011917, O6P43_011949, O6P43_028694, O6P43_028924, O6P43_028925, O6P43_029356, O6P43_003086, O6P43_003087, O6P43_003088, O6P43_003090, O6P43_003091, O6P43_003092, O6P43_003093, O6P43_003094, O6P43_003097, O6P43_003098, O6P43_012288, O6P43_019758, O6P43_019760, O6P43_029423, O6P43_003683, O6P43_003693, O6P43_012723, O6P43_020124, O6P43_020127, O6P43_020129, O6P43_020431, O6P43_030488, O6P43_004161, O6P43_004163, O6P43_013360, O6P43_030910, O6P43_031005, O6P43_014130, O6P43_014132, O6P43_014133, O6P43_014135, O6P43_014137, O6P43_014138, O6P43_031241, O6P43_031596, O6P43_005457, O6P43_014814, O6P43_014912, O6P43_022103, O6P43_022104, O6P43_005827, O6P43_015184, O6P43_015590, O6P43_022749, O6P43_032652, O6P43_032838, O6P43_033120, O6P43_033201, O6P43_006684, O6P43_015799, O6P43_016213, O6P43_016306, O6P43_023098, O6P43_023174, O6P43_033577, O6P43_033666, O6P43_033799; peroxiredoxin 6: O6P43_003728, O6P43_021918.
Caffeic aldehyde => Coniferyl aldehyde. Caffeic aldehyde + S-Adenosyl-L-methionine <=> Coniferyl aldehyde + S-Adenosyl-L-homocysteine (R06574, EC 2.1.1.68). Catalysed by caffeic acid 3-O-methyltransferase / acetylserotonin O-methyltransferase / flavone 3'-O-methyltransferase: O6P43_027443, O6P43_027444, O6P43_027445, O6P43_027447, O6P43_027450, O6P43_018511, O6P43_018512, O6P43_020016, O6P43_031488, O6P43_014915.
Coniferyl aldehyde => Ferulate. Coniferyl aldehyde + H2O + NAD+ <=> Ferulate + NADH + H+ (R05700, EC 1.2.1.68). Catalysed by coniferyl-aldehyde dehydrogenase: O6P43_007941, O6P43_007942, O6P43_004044.
Ferulate => Feruloyl-CoA. ATP + Ferulate + CoA <=> AMP + Diphosphate + Feruloyl-CoA (R02194, EC 6.2.1.12). Catalysed by 4-coumarate--CoA ligase: O6P43_017902, O6P43_025089, O6P43_008832, O6P43_000369, O6P43_027979, O6P43_001775, O6P43_001777, O6P43_028419, O6P43_002872, O6P43_030162, O6P43_030573, O6P43_030605, O6P43_030746, O6P43_022302, O6P43_032237, O6P43_032239, O6P43_022573, O6P43_006628, O6P43_033389, O6P43_033391.
5-Hydroxyferuloyl-CoA => 5-Hydroxyconiferaldehyde. 5-Hydroxyferuloyl-CoA + NADPH + H+ <=> 5-Hydroxyconiferaldehyde + CoA + NADP+ (R06569, EC 1.2.1.44). Catalysed by cinnamoyl-CoA reductase: O6P43_017946, O6P43_025757, O6P43_027941, O6P43_014597, O6P43_032690, O6P43_032691.
5-Hydroxyconiferaldehyde => 5-Hydroxyconiferyl alcohol. 5-Hydroxyconiferaldehyde + NADPH + H+ <=> 5-Hydroxyconiferyl alcohol + NADP+ (R06570, EC 1.1.1.195). Catalysed by cinnamyl-alcohol dehydrogenase: O6P43_024110, O6P43_024593, O6P43_018711, O6P43_011774, O6P43_031075, O6P43_023321; cinnamyl-alcohol dehydrogenase: O6P43_013177.
5-Hydroxyferuloyl-CoA => Sinapoyl-CoA. 5-Hydroxyferuloyl-CoA + S-Adenosyl-L-methionine <=> Sinapoyl-CoA + S-Adenosyl-L-homocysteine (R06578, EC 2.1.1.104). Catalysed by caffeoyl-CoA O-methyltransferase: O6P43_023861, O6P43_026270, O6P43_011732, O6P43_020300, O6P43_020301, O6P43_020303, O6P43_031044.
Sinapoyl-CoA => Sinapoyl aldehyde. Sinapoyl aldehyde + CoA + NADP+ <=> Sinapoyl-CoA + NADPH + H+ (R02220, EC 1.2.1.44). Catalysed by cinnamoyl-CoA reductase: O6P43_017946, O6P43_025757, O6P43_027941, O6P43_014597, O6P43_032690, O6P43_032691.
Sinapoyl aldehyde => Sinapate. Sinapoyl aldehyde + NAD+ + H2O <=> Sinapate + NADH + H+ (R07441, EC 1.2.1.68). Catalysed by coniferyl-aldehyde dehydrogenase: O6P43_007941, O6P43_007942, O6P43_004044.
Sinapate => Sinapoyl-CoA. ATP + Sinapate + CoA <=> AMP + Diphosphate + Sinapoyl-CoA (R02221, EC 6.2.1.12). Catalysed by 4-coumarate--CoA ligase: O6P43_017902, O6P43_025089, O6P43_008832, O6P43_000369, O6P43_027979, O6P43_001775, O6P43_001777, O6P43_028419, O6P43_002872, O6P43_030162, O6P43_030573, O6P43_030605, O6P43_030746, O6P43_022302, O6P43_032237, O6P43_032239, O6P43_022573, O6P43_006628, O6P43_033389, O6P43_033391.
Sinapoyl aldehyde => Sinapate. Sinapoyl aldehyde + NADP+ + H2O <=> Sinapate + NADPH + H+ (R07442, EC 1.2.1.68). Catalysed by coniferyl-aldehyde dehydrogenase: O6P43_007941, O6P43_007942, O6P43_004044.
Ferulate => 5-Hydroxyferulic acid. Ferulate + NADPH + H+ + Oxygen <=> 5-Hydroxyferulic acid + NADP+ + H2O (R07440, EC 1.14.13.-). Catalysed by ferulate-5-hydroxylase: O6P43_024831, O6P43_033645.
5-Hydroxyferulic acid => Sinapate. S-Adenosyl-L-methionine + 5-Hydroxyferulic acid <=> S-Adenosyl-L-homocysteine + Sinapate (R02379, EC 2.1.1.68). Catalysed by caffeic acid 3-O-methyltransferase / acetylserotonin O-methyltransferase / flavone 3'-O-methyltransferase: O6P43_027443, O6P43_027444, O6P43_027445, O6P43_027447, O6P43_027450, O6P43_018511, O6P43_018512, O6P43_020016, O6P43_031488, O6P43_014915.
5-Hydroxyferulic acid => 5-Hydroxyferuloyl-CoA. 5-Hydroxyferulic acid + CoA + ATP <=> 5-Hydroxyferuloyl-CoA + AMP + Diphosphate (R06583, EC 6.2.1.12). Catalysed by 4-coumarate--CoA ligase: O6P43_017902, O6P43_025089, O6P43_008832, O6P43_000369, O6P43_027979, O6P43_001775, O6P43_001777, O6P43_028419, O6P43_002872, O6P43_030162, O6P43_030573, O6P43_030605, O6P43_030746, O6P43_022302, O6P43_032237, O6P43_032239, O6P43_022573, O6P43_006628, O6P43_033389, O6P43_033391.
Coniferyl aldehyde => Ferulate. Coniferyl aldehyde + H2O + NADP+ <=> Ferulate + NADPH + H+ (R05701, EC 1.2.1.68). Catalysed by coniferyl-aldehyde dehydrogenase: O6P43_007941, O6P43_007942, O6P43_004044.
Caffeate => Caffeoyl-CoA. ATP + Caffeate + CoA <=> AMP + Diphosphate + Caffeoyl-CoA (R01943, EC 6.2.1.12). Catalysed by 4-coumarate--CoA ligase: O6P43_017902, O6P43_025089, O6P43_008832, O6P43_000369, O6P43_027979, O6P43_001775, O6P43_001777, O6P43_028419, O6P43_002872, O6P43_030162, O6P43_030573, O6P43_030605, O6P43_030746, O6P43_022302, O6P43_032237, O6P43_032239, O6P43_022573, O6P43_006628, O6P43_033389, O6P43_033391.
Caffeate => Ferulate. S-Adenosyl-L-methionine + Caffeate <=> S-Adenosyl-L-homocysteine + Ferulate (R03366, EC 2.1.1.68). Catalysed by caffeic acid 3-O-methyltransferase / acetylserotonin O-methyltransferase / flavone 3'-O-methyltransferase: O6P43_027443, O6P43_027444, O6P43_027445, O6P43_027447, O6P43_027450, O6P43_018511, O6P43_018512, O6P43_020016, O6P43_031488, O6P43_014915.
4-Coumaryl alcohol <=> p-Hydroxyphenyl lignin (R04007, EC 1.11.1.7). Catalysed by peroxidase: O6P43_033896, O6P43_033995, O6P43_016500, O6P43_016502, O6P43_016503, O6P43_034696, O6P43_008075, O6P43_008076, O6P43_024568, O6P43_024694, O6P43_024808, O6P43_025256, O6P43_025353, O6P43_009467, O6P43_026323, O6P43_026324, O6P43_026325, O6P43_026327, O6P43_000595, O6P43_000831, O6P43_009927, O6P43_001212, O6P43_010315, O6P43_010316, O6P43_027772, O6P43_028084, O6P43_010906, O6P43_010907, O6P43_010908, O6P43_010995, O6P43_018620, O6P43_018715, O6P43_028693, O6P43_002483, O6P43_011686, O6P43_011917, O6P43_011949, O6P43_028694, O6P43_028924, O6P43_028925, O6P43_029356, O6P43_003086, O6P43_003087, O6P43_003088, O6P43_003090, O6P43_003091, O6P43_003092, O6P43_003093, O6P43_003094, O6P43_003097, O6P43_003098, O6P43_012288, O6P43_019758, O6P43_019760, O6P43_029423, O6P43_003683, O6P43_003693, O6P43_012723, O6P43_020124, O6P43_020127, O6P43_020129, O6P43_020431, O6P43_030488, O6P43_004161, O6P43_004163, O6P43_013360, O6P43_030910, O6P43_031005, O6P43_014130, O6P43_014132, O6P43_014133, O6P43_014135, O6P43_014137, O6P43_014138, O6P43_031241, O6P43_031596, O6P43_005457, O6P43_014814, O6P43_014912, O6P43_022103, O6P43_022104, O6P43_005827, O6P43_015184, O6P43_015590, O6P43_022749, O6P43_032652, O6P43_032838, O6P43_033120, O6P43_033201, O6P43_006684, O6P43_015799, O6P43_016213, O6P43_016306, O6P43_023098, O6P43_023174, O6P43_033577, O6P43_033666, O6P43_033799; peroxiredoxin 6: O6P43_003728, O6P43_021918.
5-O-Caffeoylshikimic acid => Caffeate. 5-O-Caffeoylshikimic acid + H2O <=> Caffeate + Shikimate (R10701, EC 3.1.1.-). Catalysed by caffeoylshikimate esterase: O6P43_007177, O6P43_009286, O6P43_009380, O6P43_010779, O6P43_027837, O6P43_005727, O6P43_032739.

[Modules complete in this genome]
Flavanone biosynthesis, phenylalanine => naringenin (M00137)
Monolignol biosynthesis, phenylalanine/tyrosine => monolignol (M00039)
